One subsystem of AGORA2 Enterobacter cloacae ERR2221194, a genome-scale metabolic model of Enterobacter cloacae ERR2221194, version 2.01: 189 reactions and 26 genes (part 1 of 2).

- 14-methyl-hexa-decanoyl-ACP + Coenzyme A ⇌ acyl carrier protein + fa12coa,Anteiso-C17:0 CoA Anteisoheptadecanoyl-CoA in the cytosol. 14-methyl-hexa-decanoyl-ACP[acyl-carrier-protein] transferase (EC 2.3.1.180), encoded by ERR2221194.contigs.RAST.CDS.2340 or ERR2221194.contigs.RAST.CDS.4656. MetaNetX MNXR53361.
- 2-methylbutanoyl-CoA(4-) + acyl carrier protein ⇌ 2-methylbutanoyl-ACP,2-methylbutyryl-ACP + Coenzyme A in the cytosol. 2-methylbutanoyl-CoA[acyl-carrier-protein] transferase (EC 2.3.1.180), encoded by ERR2221194.contigs.RAST.CDS.4656 or ERR2221194.contigs.RAST.CDS.2340. MetaNetX MNXR53357.
- 12-methyl-tetra-decanoyl-ACP + Coenzyme A ⇌ acyl carrier protein + fa4coa,Anteiso-C15:0 CoA Anteisopentadecanoyl-CoA in the cytosol. 12-methyl-tetra-decanoyl-ACP[acyl-carrier-protein] transferase (EC 2.3.1.180), encoded by ERR2221194.contigs.RAST.CDS.2340 or ERR2221194.contigs.RAST.CDS.4656. MetaNetX MNXR53360.
- acyl carrier protein + isobutyryl-CoA(4-) ⇌ 2-methylpropionyl-ACP,isobutyryl-ACP + Coenzyme A in the cytosol. 2-methylpropionyl-CoA[acyl-carrier-protein] transferase (EC 2.3.1.180), encoded by ERR2221194.contigs.RAST.CDS.4656 or ERR2221194.contigs.RAST.CDS.2340. MetaNetX MNXR53359.
- 14-methyl-pentadecanoyl-ACP + Coenzyme A ⇌ acyl carrier protein + fa6coa,Iso-C16:0 CoA Isohexadecanoyl-CoA in the cytosol. 14-methyl-pentadecanoyl-ACP[acyl-carrier-protein] transferase (EC 2.3.1.180), encoded by ERR2221194.contigs.RAST.CDS.4656 or ERR2221194.contigs.RAST.CDS.2340. MetaNetX MNXR53365.
- 15-methyl-hexa-decanoyl-ACP + Coenzyme A ⇌ acyl carrier protein + fa11coa, Iso-C17:0 CoA Isoheptadecanoyl-CoA in the cytosol. 15-methyl-hexa-decanoyl-ACP[acyl-carrier-protein] transferase (EC 2.3.1.180), encoded by ERR2221194.contigs.RAST.CDS.2340 or ERR2221194.contigs.RAST.CDS.4656. MetaNetX MNXR53363.
- 13-methyl-tetra-decanoyl-ACP + Coenzyme A ⇌ acyl carrier protein + fa3coa,Iso-C15:0 CoA Isopentadecanoyl-CoA in the cytosol. 13-methyl-tetra-decanoyl-ACP[acyl-carrier-protein] transferase (EC 2.3.1.180), encoded by ERR2221194.contigs.RAST.CDS.4656 or ERR2221194.contigs.RAST.CDS.2340. MetaNetX MNXR53362.
- 12-methyl-tridecanoyl-ACP + Coenzyme A ⇌ acyl carrier protein + fa1coa,Iso-C14:0 CoA Isotetradecanoyl-CoA in the cytosol. 12-methyl-tridecanoyl-ACP[acyl-carrier-protein] transferase (EC 2.3.1.180), encoded by ERR2221194.contigs.RAST.CDS.4656 or ERR2221194.contigs.RAST.CDS.2340. MetaNetX MNXR53364.
- acyl carrier protein + Isovaleryl-CoA ⇌ 3-methylbutanoyl-ACP,isovaleryl-ACP + Coenzyme A in the cytosol. 3-methylbutanoyl-CoA[acyl-carrier-protein] transferase (EC 2.3.1.180), encoded by ERR2221194.contigs.RAST.CDS.2340 or ERR2221194.contigs.RAST.CDS.4656. MetaNetX MNXR53358.
- Coenzyme A + Palmitoyl-ACP (n-C16:0ACP) ⇌ acyl carrier protein + Palmitoyl-CoA (n-C16:0CoA) in the cytosol. hexadecanoyl-ACP[acyl-carrier-protein] transferase (EC 2.3.1.180), encoded by ERR2221194.contigs.RAST.CDS.4656 or ERR2221194.contigs.RAST.CDS.2340. MetaNetX MNXR78083.
- Coenzyme A + Octadecanoyl-ACP (n-C18:0ACP) ⇌ acyl carrier protein + Stearoyl-CoA (n-C18:0CoA) in the cytosol. stearyl-ACP[acyl-carrier-protein] transferase (EC 2.3.1.180), encoded by ERR2221194.contigs.RAST.CDS.2340 or ERR2221194.contigs.RAST.CDS.4656. MetaNetX MNXR53368.
- Coenzyme A + Myristoyl-ACP (n-C14:0ACP) ⇌ acyl carrier protein + Tetradecanoyl-CoA (n-C14:0CoA) in the cytosol. tetradecanoyl-ACP[acyl-carrier-protein] transferase (EC 2.3.1.180), encoded by ERR2221194.contigs.RAST.CDS.4656 or ERR2221194.contigs.RAST.CDS.2340. MetaNetX MNXR53366.
- 1-tetradecanoyl-sn-glycerol 3-phosphate + Tetradecanoyl-CoA (n-C14:0CoA) → Coenzyme A + 1,2-ditetradecanoyl-sn-glycerol 3-phosphate in the cytosol. myristoyl-1-acylglycerol-3-phosphate O-acyltransferase (EC 2.3.1.51), encoded by ERR2221194.contigs.RAST.CDS.2233. MetaNetX MNXR94333.
- CTP + proton + 1,2-ditetradecanoyl-sn-glycerol 3-phosphate → CDP-1,2-ditetradecanoylglycerol + Diphosphate in the cytosol. CDP-diacylglycerol synthetase (n-C14:0) (EC 2.7.7.41), encoded by ERR2221194.contigs.RAST.CDS.1034. MetaNetX MNXR82152.
- CDP-1,2-ditetradecanoylglycerol + Water → CMP + 2 proton + 1,2-ditetradecanoyl-sn-glycerol 3-phosphate in the cytosol. CDP-Diacylglycerol pyrophostatase (n-C14:0) (EC 3.6.1.26), encoded by ERR2221194.contigs.RAST.CDS.1488. MetaNetX MNXR81884.
- CDP-1,2-ditetradecanoylglycerol + Glycerol 3-phosphate → CMP + proton + Phosphatidylglycerophosphate (ditetradecanoyl, n-C14:0) in the cytosol. Phosphatidylglycerol synthase (n-C14:0) (EC 2.7.8.5), encoded by ERR2221194.contigs.RAST.CDS.495. MetaNetX MNXR69693.
- Water + Phosphatidylglycerophosphate (ditetradecanoyl, n-C14:0) → Phosphatidylglycerol (ditetradecanoyl, n-C14:0) + hydrogenphosphate in the cytosol. phosphatidylglycerol phosphate phosphatase (n-C14:0) (EC 3.1.3.27), encoded by ERR2221194.contigs.RAST.CDS.3840. MetaNetX MNXR94243.
- 2 Phosphatidylglycerol (ditetradecanoyl, n-C14:0) ⇌ cardiolipin (tetratetradecanoyl, n-C14:0) + Glycerol in the cytosol. myristoyl-cardiolipin synthase (EC 2.7.8.-), encoded by ERR2221194.contigs.RAST.CDS.2870 or ERR2221194.contigs.RAST.CDS.3808. MetaNetX MNXR94338.
- 2 Phosphatidylglycerol (dihexadecanoyl, n-C16:0) ⇌ cardiolipin (tetrahexadecanoyl, n-C16:0) + Glycerol in the cytosol. palmitoyl-cardiolipin synthase (EC 2.7.8.-), encoded by ERR2221194.contigs.RAST.CDS.3808 or ERR2221194.contigs.RAST.CDS.2870. MetaNetX MNXR80553.
- 2 Phosphatidylglycerol (dioctadecanoyl, n-C18:0) ⇌ cardiolipin (tetraoctadecanoyl, n-C18:0) + Glycerol in the cytosol. stearoyl-cardiolipin synthase (EC 2.7.8.-), encoded by ERR2221194.contigs.RAST.CDS.2870 or ERR2221194.contigs.RAST.CDS.3808. MetaNetX MNXR80555.
- 2 Phosphatidylglycerol (12-methyl-tetradecanoyl, anteiso-C15) ⇌ cardiolipin (12-methyl-tetradecanoyl, anteiso-C15) + Glycerol in the cytosol. anteisopentadecanoyl-cardiolipin synthase (EC 2.7.8.-), encoded by ERR2221194.contigs.RAST.CDS.3808 or ERR2221194.contigs.RAST.CDS.2870. MetaNetX MNXR80560.
- 2 Phosphatidylglycerol (14-methyl-hexadecanoyl, anteiso-C17) ⇌ cardiolipin (14-methyl-hexadecanoyl, anteiso-C17) + Glycerol in the cytosol. anteisoheptadecanoyl-cardiolipin synthase (EC 2.7.8.-), encoded by ERR2221194.contigs.RAST.CDS.3808 or ERR2221194.contigs.RAST.CDS.2870. MetaNetX MNXR80557.
- 2 Phosphatidylglycerol (12-methyltridecanoyl, iso-C14) ⇌ cardiolipin (12-methyl-tridecanoyl, iso-C14) + Glycerol in the cytosol. isotetradecanoyl-cardiolipin synthase (EC 2.7.8.-), encoded by ERR2221194.contigs.RAST.CDS.3808 or ERR2221194.contigs.RAST.CDS.2870. MetaNetX MNXR80558.
- 2 Phosphatidylglycerol (13-methyltetradecanoyl, iso-C15) ⇌ cardiolipin (13-methyl-tetradecanoyl, iso-C15) + Glycerol in the cytosol. isopentadecanoyl-cardiolipin synthase (EC 2.7.8.-), encoded by ERR2221194.contigs.RAST.CDS.3808 or ERR2221194.contigs.RAST.CDS.2870. MetaNetX MNXR80559.
- 2 Phosphatidylglycerol (14-methylpentadecanoyl, iso-C16) ⇌ cardiolipin (14-methyl-pentadecanoyl, iso-C16) + Glycerol in the cytosol. isohexadecanoyl-cardiolipin synthase (EC 2.7.8.-), encoded by ERR2221194.contigs.RAST.CDS.2870 or ERR2221194.contigs.RAST.CDS.3808. MetaNetX MNXR80561.
- 2 Phosphatidylglycerol (15-methyl-hexadecanoyl, iso-C17) ⇌ cardiolipin (15-methyl-hexadecanoyl, iso-C17) + Glycerol in the cytosol. isoheptadecanoyl-cardiolipin synthase (EC 2.7.8.-), encoded by ERR2221194.contigs.RAST.CDS.3808 or ERR2221194.contigs.RAST.CDS.2870. MetaNetX MNXR80556.
- Glycerol + Nicotinamide adenine dinucleotide → glycerone + proton + Nicotinamide adenine dinucleotide - reduced in the cytosol. Glycerol dehydrogenase (EC 1.1.1.6), encoded by ERR2221194.contigs.RAST.CDS.1465 or ERR2221194.contigs.RAST.CDS.2701. MetaNetX MNXR69172.
- ATP + glycerone → ADP + Dihydroxyacetone phosphate + proton in the cytosol. dihydroxyacetone kinase (EC 2.7.1.29), encoded by ERR2221194.contigs.RAST.CDS.1384. MetaNetX MNXR1537.
- Glycerol 3-phosphate + Nicotinamide adenine dinucleotide ⇌ Dihydroxyacetone phosphate + proton + Nicotinamide adenine dinucleotide - reduced in the cytosol. Glycerol-3-Phosphate Dehydrogenase (NAD) (EC 1.1.1.94), encoded by ERR2221194.contigs.RAST.CDS.1680. MetaNetX MNXR2438.
- ATP + Glycerol → ADP + Glycerol 3-phosphate + proton in the cytosol. Glycerol Kinase (EC 2.7.1.30), encoded by ERR2221194.contigs.RAST.CDS.1481. Rhea 21647; KEGG R00847; MetaNetX MNXR100348.
- Dodecanoyl-ACP (n-C12:0ACP) + Glycerol 3-phosphate → 1-acyl-sn-glycerol 3-phosphate(2-) + acyl carrier protein in the cytosol. glycerol-3-phosphate acyltransferase (C12:0) (EC 2.3.1.15), encoded by ERR2221194.contigs.RAST.CDS.1618 or (ERR2221194.contigs.RAST.CDS.2192 and ERR2221194.contigs.RAST.CDS.2342). MetaNetX MNXR55513.
- 1-acyl-sn-glycerol 3-phosphate(2-) + Dodecanoyl-ACP (n-C12:0ACP) → acyl carrier protein + 1,2-didodecanoyl-sn-glycerol 3-phosphate in the cytosol. 1-tetradecanoyl-sn-glycerol 3-phosphate O-acyltransferase (n-C12:0) (EC 2.3.1.51), encoded by ERR2221194.contigs.RAST.CDS.2233. MetaNetX MNXR68311.
- CTP + proton + 1,2-didodecanoyl-sn-glycerol 3-phosphate → CDP-1,2-didodecanoylglycerol + Diphosphate in the cytosol. CDP-diacylglycerol synthetase (n-C12:0) (EC 2.7.7.41), encoded by ERR2221194.contigs.RAST.CDS.1034. MetaNetX MNXR68647.
- CDP-1,2-didodecanoylglycerol + Water → CMP + 2 proton + 1,2-didodecanoyl-sn-glycerol 3-phosphate in the cytosol. CDP-Diacylglycerol pyrophostatase (n-C12:0) (EC 3.6.1.26), encoded by ERR2221194.contigs.RAST.CDS.1488. MetaNetX MNXR68488.
- CDP-1,2-didodecanoylglycerol + Glycerol 3-phosphate → CMP + proton + Phosphatidylglycerophosphate (didodecanoyl, n-C12:0) in the cytosol. Phosphatidylglycerol synthase (n-C12:0) (EC 2.7.8.5), encoded by ERR2221194.contigs.RAST.CDS.495. MetaNetX MNXR69692.
- Water + Phosphatidylglycerophosphate (didodecanoyl, n-C12:0) → Phosphatidylglycerol (didodecanoyl, n-C12:0) + hydrogenphosphate in the cytosol. phosphatidylglycerol phosphate phosphatase (n-C14:0) (EC 3.1.3.27), encoded by ERR2221194.contigs.RAST.CDS.3840. MetaNetX MNXR69680.
- CDP-1,2-didodecanoylglycerol + L-serine → CMP + proton + phosphatidylserine (didodecanoyl, n-C12:0) in the cytosol. Phosphatidylserine syntase (n-C12:0) (EC 2.7.8.8), encoded by ERR2221194.contigs.RAST.CDS.676. MetaNetX MNXR69812.
- proton + phosphatidylserine (didodecanoyl, n-C12:0) → Carbon dioxide + phosphatidylethanolamine (didodecanoyl, n-C12:0) in the cytosol. Phosphatidylserine decarboxylase (n-C12:0) (EC 4.1.1.65), encoded by ERR2221194.contigs.RAST.CDS.3391. MetaNetX MNXR84034.
- 1-acyl-sn-glycerol 3-phosphate(2-) + Water → laurate + Glycerol 3-phosphate + proton in the cytosol. Lysophospholipase L1 (2-acylglycerophosphotidate, n-C12:0) (EC 3.1.1.5), encoded by ERR2221194.contigs.RAST.CDS.1182. MetaNetX MNXR3269.
- Glycerol 3-phosphate + Myristoyl-ACP (n-C14:0ACP) → 1-tetradecanoyl-sn-glycerol 3-phosphate + acyl carrier protein in the cytosol. glycerol-3-phosphate acyltransferase (C14:0) (EC 2.3.1.15), encoded by ERR2221194.contigs.RAST.CDS.1618 or (ERR2221194.contigs.RAST.CDS.2342 and ERR2221194.contigs.RAST.CDS.2192). MetaNetX MNXR69065.
- 1-tetradecanoyl-sn-glycerol 3-phosphate + Myristoyl-ACP (n-C14:0ACP) → acyl carrier protein + 1,2-ditetradecanoyl-sn-glycerol 3-phosphate in the cytosol. 1-tetradecanoyl-sn-glycerol 3-phosphate O-acyltransferase (n-C14:0) (EC 2.3.1.51), encoded by ERR2221194.contigs.RAST.CDS.2233. MetaNetX MNXR81582.
- 1-tetradecanoyl-sn-glycerol 3-phosphate + Water → Glycerol 3-phosphate + proton + tetradecanoate (n-C14:0) in the cytosol. Lysophospholipase L1 (2-acylglycerophosphotidate, n-C14:0) (EC 3.1.1.5), encoded by ERR2221194.contigs.RAST.CDS.1182. MetaNetX MNXR3270.
- Glycerol 3-phosphate + cis-tetradec-7-enoyl-[acyl-carrier protein] (n-C14:1) → 1-tetradec-7-enoyl-sn-glycerol 3-phosphate + acyl carrier protein in the cytosol. glycerol-3-phosphate acyltransferase (C14:1) (EC 2.3.1.15), encoded by ERR2221194.contigs.RAST.CDS.1618 or (ERR2221194.contigs.RAST.CDS.2192 and ERR2221194.contigs.RAST.CDS.2342). MetaNetX MNXR69066.
- 1-tetradec-7-enoyl-sn-glycerol 3-phosphate + cis-tetradec-7-enoyl-[acyl-carrier protein] (n-C14:1) → acyl carrier protein + 1,2-ditetradec-7-enoyl-sn-glycerol 3-phosphate in the cytosol. 1-tetradec-7-enoyl-sn-glycerol 3-phosphate O-acyltransferase (n-C14:1) (EC 2.3.1.51), encoded by ERR2221194.contigs.RAST.CDS.2233. MetaNetX MNXR68313.
- CTP + proton + 1,2-ditetradec-7-enoyl-sn-glycerol 3-phosphate → CDP-1,2-ditetradec-7-enoylglycerol + Diphosphate in the cytosol. CDP-diacylglycerol synthetase (n-C14:1) (EC 2.7.7.41), encoded by ERR2221194.contigs.RAST.CDS.1034. MetaNetX MNXR68649.
- CDP-1,2-ditetradec-7-enoylglycerol + Water → CMP + 2 proton + 1,2-ditetradec-7-enoyl-sn-glycerol 3-phosphate in the cytosol. CDP-Diacylglycerol pyrophostatase (n-C14:1) (EC 3.6.1.26), encoded by ERR2221194.contigs.RAST.CDS.1488. MetaNetX MNXR68490.
- CDP-1,2-ditetradec-7-enoylglycerol + Glycerol 3-phosphate → CMP + proton + Phosphatidylglycerophosphate (ditetradec-7-enoyl, n-C14:1) in the cytosol. Phosphatidylglycerol synthase (n-C14:1) (EC 2.7.8.5), encoded by ERR2221194.contigs.RAST.CDS.495. MetaNetX MNXR69694.
- Water + Phosphatidylglycerophosphate (ditetradec-7-enoyl, n-C14:1) → Phosphatidylglycerol (ditetradec-7-enoyl, n-C14:1) + hydrogenphosphate in the cytosol. phosphatidylglycerol phosphate phosphatase (n-C14:1) (EC 3.1.3.27), encoded by ERR2221194.contigs.RAST.CDS.3840. MetaNetX MNXR94244.
- CDP-1,2-ditetradec-7-enoylglycerol + L-serine → CMP + proton + phosphatidylserine (ditetradec-7-enoyl, n-C14:1) in the cytosol. Phosphatidylserine syntase (n-C14:1) (EC 2.7.8.8), encoded by ERR2221194.contigs.RAST.CDS.676. MetaNetX MNXR69814.
- proton + phosphatidylserine (ditetradec-7-enoyl, n-C14:1) → Carbon dioxide + phosphatidylethanolamine (ditetradec-7-enoyl, n-C14:1) in the cytosol. Phosphatidylserine decarboxylase (n-C14:1) (EC 4.1.1.65), encoded by ERR2221194.contigs.RAST.CDS.3391. MetaNetX MNXR94266.
- 1-tetradec-7-enoyl-sn-glycerol 3-phosphate + Water → Glycerol 3-phosphate + proton + tetradecenoate (n-C14:1) in the cytosol. Lysophospholipase L1 (2-acylglycerophosphotidate, n-C14:1) (EC 3.1.1.5), encoded by ERR2221194.contigs.RAST.CDS.1182. MetaNetX MNXR69333.
- Glycerol 3-phosphate + Palmitoyl-ACP (n-C16:0ACP) → 1-hexadecanoyl-sn-glycerol 3-phosphate + acyl carrier protein in the cytosol. glycerol-3-phosphate acyltransferase (C16:0) (EC 2.3.1.15), encoded by ERR2221194.contigs.RAST.CDS.1618 or (ERR2221194.contigs.RAST.CDS.2192 and ERR2221194.contigs.RAST.CDS.2342). MetaNetX MNXR69067.
- 1-hexadecanoyl-sn-glycerol 3-phosphate + Palmitoyl-CoA (n-C16:0CoA) → Coenzyme A + 1,2-dihexadecanoyl-sn-glycerol 3-phosphate in the cytosol. palmitoyl-1-acylglycerol-3-phosphate O-acyltransferase (EC 2.3.1.51), encoded by ERR2221194.contigs.RAST.CDS.2233. MetaNetX MNXR94332.
- CTP + proton + 1,2-dihexadecanoyl-sn-glycerol 3-phosphate → CDP-1,2-dihexadecanoylglycerol + Diphosphate in the cytosol. CDP-diacylglycerol synthetase (n-C16:0) (EC 2.7.7.41), encoded by ERR2221194.contigs.RAST.CDS.1034. MetaNetX MNXR82153.
- CDP-1,2-dihexadecanoylglycerol + Water → CMP + 2 proton + 1,2-dihexadecanoyl-sn-glycerol 3-phosphate in the cytosol. CDP-Diacylglycerol pyrophostatase (n-C16:0) (EC 3.6.1.26), encoded by ERR2221194.contigs.RAST.CDS.1488. MetaNetX MNXR81885.
- CDP-1,2-dihexadecanoylglycerol + Glycerol 3-phosphate → CMP + proton + Phosphatidylglycerophosphate (dihexadecanoyl, n-C16:0) in the cytosol. Phosphatidylglycerol synthase (n-C16:0) (EC 2.7.8.5), encoded by ERR2221194.contigs.RAST.CDS.495. MetaNetX MNXR69695.
- Water + Phosphatidylglycerophosphate (dihexadecanoyl, n-C16:0) → Phosphatidylglycerol (dihexadecanoyl, n-C16:0) + hydrogenphosphate in the cytosol. phosphatidylglycerol phosphate phosphatase (n-C16:0) (EC 3.1.3.27), encoded by ERR2221194.contigs.RAST.CDS.3840. MetaNetX MNXR69683.
- CDP-1,2-dihexadecanoylglycerol + L-serine → CMP + proton + phosphatidylserine (dihexadecanoyl, n-C16:0) in the cytosol. Phosphatidylserine syntase (n-C16:0) (EC 2.7.8.8), encoded by ERR2221194.contigs.RAST.CDS.676. MetaNetX MNXR69815.
- proton + phosphatidylserine (dihexadecanoyl, n-C16:0) → Carbon dioxide + phosphatidylethanolamine (dihexadecanoyl, n-C16:0) in the cytosol. Phosphatidylserine decarboxylase (n-C16:0) (EC 4.1.1.65), encoded by ERR2221194.contigs.RAST.CDS.3391. MetaNetX MNXR69804.
- 1-hexadecanoyl-sn-glycerol 3-phosphate + Palmitoyl-ACP (n-C16:0ACP) → acyl carrier protein + 1,2-dihexadecanoyl-sn-glycerol 3-phosphate in the cytosol. 1-hexadecanoyl-sn-glycerol 3-phosphate O-acyltransferase (n-C16:0) (EC 2.3.1.51), encoded by ERR2221194.contigs.RAST.CDS.2233. MetaNetX MNXR81583.
- 1-hexadecanoyl-sn-glycerol 3-phosphate + Water → Glycerol 3-phosphate + proton + Hexadecanoate (n-C16:0) in the cytosol. Lysophospholipase L1 (2-acylglycerophosphotidate, n-C16:0) (EC 3.1.1.5), encoded by ERR2221194.contigs.RAST.CDS.1182. MetaNetX MNXR69334.
- Glycerol 3-phosphate + cis-hexadec-9-enoyl-[acyl-carrier protein] (n-C16:1) → 1-hexadec-9-enoyl-sn-glycerol 3-phosphate + acyl carrier protein in the cytosol. glycerol-3-phosphate acyltransferase (C16:1) (EC 2.3.1.15), encoded by ERR2221194.contigs.RAST.CDS.1618 or (ERR2221194.contigs.RAST.CDS.2342 and ERR2221194.contigs.RAST.CDS.2192). MetaNetX MNXR82925.
- 1-hexadec-9-enoyl-sn-glycerol 3-phosphate + cis-hexadec-9-enoyl-[acyl-carrier protein] (n-C16:1) → acyl carrier protein + 1,2-dihexadec-9-enoyl-sn-glycerol 3-phosphate in the cytosol. 1-hexadec-7-enoyl-sn-glycerol 3-phosphate O-acyltransferase (n-C16:1) (EC 2.3.1.51), encoded by ERR2221194.contigs.RAST.CDS.2233. MetaNetX MNXR81585.
- CTP + proton + 1,2-dihexadec-9-enoyl-sn-glycerol 3-phosphate → CDP-1,2-dihexadec-9-enoylglycerol + Diphosphate in the cytosol. CDP-diacylglycerol synthetase (n-C16:1) (EC 2.7.7.41), encoded by ERR2221194.contigs.RAST.CDS.1034. MetaNetX MNXR68652.
- CDP-1,2-dihexadec-9-enoylglycerol + Water → CMP + 2 proton + 1,2-dihexadec-9-enoyl-sn-glycerol 3-phosphate in the cytosol. CDP-Diacylglycerol pyrophostatase (n-C16:1) (EC 3.6.1.26), encoded by ERR2221194.contigs.RAST.CDS.1488. MetaNetX MNXR68493.
- CDP-1,2-dihexadec-9-enoylglycerol + Glycerol 3-phosphate → CMP + proton + Phosphatidylglycerophosphate (dihexadec-9-enoyl, n-C16:1) in the cytosol. Phosphatidylglycerol synthase (n-C16:1) (EC 2.7.8.5), encoded by ERR2221194.contigs.RAST.CDS.495. MetaNetX MNXR69697.
- Water + Phosphatidylglycerophosphate (dihexadec-9-enoyl, n-C16:1) → Phosphatidylglycerol (dihexadec-9-enoyl, n-C16:1) + hydrogenphosphate in the cytosol. phosphatidylglycerol phosphate phosphatase (n-C16:1) (EC 3.1.3.27), encoded by ERR2221194.contigs.RAST.CDS.3840. MetaNetX MNXR69685.
- CDP-1,2-dihexadec-9-enoylglycerol + L-serine → CMP + proton + phosphatidylserine (dihexadec-9-enoyl, n-C16:1) in the cytosol. Phosphatidylserine syntase (n-C16:1) (EC 2.7.8.8), encoded by ERR2221194.contigs.RAST.CDS.676. MetaNetX MNXR69816.
- proton + phosphatidylserine (dihexadec-9-enoyl, n-C16:1) → Carbon dioxide + phosphatidylethanolamine (dihexadec-9enoyl, n-C16:1) in the cytosol. Phosphatidylserine decarboxylase (n-C16:1) (EC 4.1.1.65), encoded by ERR2221194.contigs.RAST.CDS.3391. MetaNetX MNXR84036.
- 1-hexadec-9-enoyl-sn-glycerol 3-phosphate + Water → Glycerol 3-phosphate + proton + Hexadecenoate (n-C16:1) in the cytosol. Lysophospholipase L1 (2-acylglycerophosphotidate, n-C16:1) (EC 3.1.1.5), encoded by ERR2221194.contigs.RAST.CDS.1182. MetaNetX MNXR80380.
- Glycerol 3-phosphate + Octadecanoyl-ACP (n-C18:0ACP) → 1-octadecanoyl-sn-glycerol 3-phosphate + acyl carrier protein in the cytosol. glycerol-3-phosphate acyltransferase (C18:0) (EC 2.3.1.15), encoded by ERR2221194.contigs.RAST.CDS.1618 or (ERR2221194.contigs.RAST.CDS.2342 and ERR2221194.contigs.RAST.CDS.2192). MetaNetX MNXR82926.
- 1-octadecanoyl-sn-glycerol 3-phosphate + Stearoyl-CoA (n-C18:0CoA) → Coenzyme A + 1,2-dioctadecanoyl-sn-glycerol 3-phosphate in the cytosol. stearoyl-1-acylglycerol-3-phosphate O-acyltransferase (EC 2.3.1.51), encoded by ERR2221194.contigs.RAST.CDS.2233. MetaNetX MNXR94334.
- CTP + proton + 1,2-dioctadecanoyl-sn-glycerol 3-phosphate → CDP-1,2-dioctadecanoylglycerol + Diphosphate in the cytosol. CDP-diacylglycerol synthetase (n-C18:0) (EC 2.7.7.41), encoded by ERR2221194.contigs.RAST.CDS.1034. MetaNetX MNXR82154.
- CDP-1,2-dioctadecanoylglycerol + Water → CMP + 2 proton + 1,2-dioctadecanoyl-sn-glycerol 3-phosphate in the cytosol. CDP-Diacylglycerol pyrophostatase (n-C18:0) (EC 3.6.1.26), encoded by ERR2221194.contigs.RAST.CDS.1488. MetaNetX MNXR81886.
- CDP-1,2-dioctadecanoylglycerol + Glycerol 3-phosphate → CMP + proton + Phosphatidylglycerophosphate (dioctadecanoyl, n-C18:0) in the cytosol. Phosphatidylglycerol synthase (n-C18:0) (EC 2.7.8.5), encoded by ERR2221194.contigs.RAST.CDS.495. MetaNetX MNXR69698.
- Water + Phosphatidylglycerophosphate (dioctadecanoyl, n-C18:0) → Phosphatidylglycerol (dioctadecanoyl, n-C18:0) + hydrogenphosphate in the cytosol. phosphatidylglycerol phosphate phosphatase (n-C18:0) (EC 3.1.3.27), encoded by ERR2221194.contigs.RAST.CDS.3840. MetaNetX MNXR69686.
- CDP-1,2-dioctadecanoylglycerol + L-serine → CMP + proton + phosphatidylserine (dioctadecanoyl, n-C18:0) in the cytosol. Phosphatidylserine syntase (n-C18:0) (EC 2.7.8.8), encoded by ERR2221194.contigs.RAST.CDS.676. MetaNetX MNXR69817.
- proton + phosphatidylserine (dioctadecanoyl, n-C18:0) → Carbon dioxide + phosphatidylethanolamine (dioctadecanoyl, n-C18:0) in the cytosol. Phosphatidylserine decarboxylase (n-C18:0) (EC 4.1.1.65), encoded by ERR2221194.contigs.RAST.CDS.3391. MetaNetX MNXR69806.
- 1-octadecanoyl-sn-glycerol 3-phosphate + Octadecanoyl-ACP (n-C18:0ACP) → acyl carrier protein + 1,2-dioctadecanoyl-sn-glycerol 3-phosphate in the cytosol. 1-octadecanoyl-sn-glycerol 3-phosphate O-acyltransferase (n-C18:0) (EC 2.3.1.51), encoded by ERR2221194.contigs.RAST.CDS.2233. MetaNetX MNXR81586.
- 1-octadecanoyl-sn-glycerol 3-phosphate + Water → Glycerol 3-phosphate + proton + octadecanoate (n-C18:0) in the cytosol. Lysophospholipase L1 (2-acylglycerophosphotidate, n-C18:0) (EC 3.1.1.5), encoded by ERR2221194.contigs.RAST.CDS.1182. MetaNetX MNXR69336.
- Glycerol 3-phosphate + cis-octadec-11-enoyl-[acyl-carrier protein] (n-C18:1) → 1-octadec-11-enoyl-sn-glycerol 3-phosphate + acyl carrier protein in the cytosol. glycerol-3-phosphate acyltransferase (C18:1) (EC 2.3.1.15), encoded by ERR2221194.contigs.RAST.CDS.1618 or (ERR2221194.contigs.RAST.CDS.2192 and ERR2221194.contigs.RAST.CDS.2342). MetaNetX MNXR82928.
- 1-octadec-11-enoyl-sn-glycerol 3-phosphate + cis-octadec-11-enoyl-[acyl-carrier protein] (n-C18:1) → acyl carrier protein + 1,2-dioctadec-11-enoyl-sn-glycerol 3-phosphate in the cytosol. 1-octadec-7-enoyl-sn-glycerol 3-phosphate O-acyltransferase (n-C18:1) (EC 2.3.1.51), encoded by ERR2221194.contigs.RAST.CDS.2233. MetaNetX MNXR81588.
- CTP + proton + 1,2-dioctadec-11-enoyl-sn-glycerol 3-phosphate → CDP-1,2-dioctadec-11-enoylglycerol + Diphosphate in the cytosol. CDP-diacylglycerol synthetase (n-C18:1) (EC 2.7.7.41), encoded by ERR2221194.contigs.RAST.CDS.1034. MetaNetX MNXR68654.
- CDP-1,2-dioctadec-11-enoylglycerol + Water → CMP + 2 proton + 1,2-dioctadec-11-enoyl-sn-glycerol 3-phosphate in the cytosol. CDP-Diacylglycerol pyrophostatase (n-C18:1) (EC 3.6.1.26), encoded by ERR2221194.contigs.RAST.CDS.1488. MetaNetX MNXR68495.
- CDP-1,2-dioctadec-11-enoylglycerol + Glycerol 3-phosphate → CMP + proton + Phosphatidylglycerophosphate (dioctadec-11-enoyl, n-C18:1) in the cytosol. Phosphatidylglycerol synthase (n-C18:1) (EC 2.7.8.5), encoded by ERR2221194.contigs.RAST.CDS.495. MetaNetX MNXR69699.
- Water + Phosphatidylglycerophosphate (dioctadec-11-enoyl, n-C18:1) → Phosphatidylglycerol (dioctadec-11-enoyl, n-C18:1) + hydrogenphosphate in the cytosol. phosphatidylglycerol phosphate phosphatase (n-C18:1) (EC 3.1.3.27), encoded by ERR2221194.contigs.RAST.CDS.3840. MetaNetX MNXR69687.
- CDP-1,2-dioctadec-11-enoylglycerol + L-serine → CMP + proton + phosphatidylserine (dioctadec-11-enoyl, n-C18:1) in the cytosol. Phosphatidylserine syntase (n-C18:1) (EC 2.7.8.8), encoded by ERR2221194.contigs.RAST.CDS.676. MetaNetX MNXR69818.
- proton + phosphatidylserine (dioctadec-11-enoyl, n-C18:1) → Carbon dioxide + phosphatidylethanolamine (dioctadec-11-enoyl, n-C18:1) in the cytosol. Phosphatidylserine decarboxylase (n-C18:1) (EC 4.1.1.65), encoded by ERR2221194.contigs.RAST.CDS.3391. MetaNetX MNXR69807.
- 1-octadec-11-enoyl-sn-glycerol 3-phosphate + Water → Glycerol 3-phosphate + proton + octadecenoate (n-C18:1) in the cytosol. Lysophospholipase L1 (2-acylglycerophosphotidate, n-C18:1) (EC 3.1.1.5), encoded by ERR2221194.contigs.RAST.CDS.1182. MetaNetX MNXR69337.
- fa4coa,Anteiso-C15:0 CoA Anteisopentadecanoyl-CoA + Glycerol 3-phosphate + proton → 1-anteisopentadecanoyl-sn-glycerol 3-phosphate (12-methyl-tetradecanoyl, anteiso-C15) + Coenzyme A in the cytosol. anteisopentadecanoyl-glycerol-3-phosphate O-acyltransferase (EC 2.3.1.15), encoded by ERR2221194.contigs.RAST.CDS.1618 or (ERR2221194.contigs.RAST.CDS.2342 and ERR2221194.contigs.RAST.CDS.2192). MetaNetX MNXR28666.
- 1-anteisopentadecanoyl-sn-glycerol 3-phosphate (12-methyl-tetradecanoyl, anteiso-C15) + fa4coa,Anteiso-C15:0 CoA Anteisopentadecanoyl-CoA → Coenzyme A + proton + 1,2-dianteisopentadecanoyl-sn-glycerol 3-phosphate (12-methyl-tetradecanoyl, anteiso-C15) in the cytosol. anteisopentadecanoyl-1-acylglycerol-3-phosphate O-acyltransferase (EC 2.3.1.51), encoded by ERR2221194.contigs.RAST.CDS.2233. MetaNetX MNXR28675.
- CTP + proton + 1,2-dianteisopentadecanoyl-sn-glycerol 3-phosphate (12-methyl-tetradecanoyl, anteiso-C15) → CDP-1,2-dianteisopentadecanoylglycerol (12-methyl-tetradecanoyl, anteiso-C15) + Diphosphate in the cytosol. anteisopentadecanoyl-phosphatidate cytidylyltransferase (EC 2.7.7.41), encoded by ERR2221194.contigs.RAST.CDS.1034. MetaNetX MNXR80505.
- CDP-1,2-dianteisopentadecanoylglycerol (12-methyl-tetradecanoyl, anteiso-C15) + Glycerol 3-phosphate → CMP + proton + Phosphatidylglycerophosphate (12-methyl-tetradecanoyl, anteiso-C15) in the cytosol. anteisopentadecanoyl-CDPdiacylglycerolsn-glycerol-3-phosphate 3-phosphatidyltransferase (EC 2.7.8.5), encoded by ERR2221194.contigs.RAST.CDS.495. MetaNetX MNXR28720.
- Water + Phosphatidylglycerophosphate (12-methyl-tetradecanoyl, anteiso-C15) → Phosphatidylglycerol (12-methyl-tetradecanoyl, anteiso-C15) + hydrogenphosphate in the cytosol. anteisopentadecanoyl-Phosphatidylglycerophosphate phosphohydrolase (EC 3.1.3.27), encoded by ERR2221194.contigs.RAST.CDS.3840. MetaNetX MNXR28726.
- CDP-1,2-dianteisopentadecanoylglycerol (12-methyl-tetradecanoyl, anteiso-C15) + L-serine → CMP + proton + Phosphatidylserine (12-methyl-tetradecanoyl, anteiso-C15) in the cytosol. anteisopentadecanoyl-CDPdiacylglycerol-serine O-phosphatidyltransferase (EC 2.7.8.8), encoded by ERR2221194.contigs.RAST.CDS.676. MetaNetX MNXR28687.
- proton + Phosphatidylserine (12-methyl-tetradecanoyl, anteiso-C15) → Carbon dioxide + Phosphatidylethanolamine (12-methyl-tetradecanoyl, anteiso-C15) in the cytosol. anteisopentadecanoyl-phosphatidylserine decarboxylase (EC 4.1.1.65), encoded by ERR2221194.contigs.RAST.CDS.3391. MetaNetX MNXR28693.
- fa12coa,Anteiso-C17:0 CoA Anteisoheptadecanoyl-CoA + Glycerol 3-phosphate → 1-anteisoheptadecanoyl-sn-glycerol 3-phosphate (14-methyl-hexadecanoyl, anteiso-C17) + Coenzyme A in the cytosol. anteisoheptadecanoyl-glycerol-3-phosphate O-acyltransferase (EC 2.3.1.15), encoded by ERR2221194.contigs.RAST.CDS.1618 or (ERR2221194.contigs.RAST.CDS.2192 and ERR2221194.contigs.RAST.CDS.2342). MetaNetX MNXR28663.
- 1-anteisoheptadecanoyl-sn-glycerol 3-phosphate (14-methyl-hexadecanoyl, anteiso-C17) + fa12coa,Anteiso-C17:0 CoA Anteisoheptadecanoyl-CoA → Coenzyme A + 1,2-dianteisoheptadecanoyl-sn-glycerol 3-phosphate (14-methyl-hexadecanoyl, anteiso-C17) in the cytosol. anteisoheptadecanoyl-1-acylglycerol-3-phosphate O-acyltransferase (EC 2.3.1.51), encoded by ERR2221194.contigs.RAST.CDS.2233. MetaNetX MNXR28671.

Subsystem: Glycerophospholipid metabolism